Organism: Candidatus Velamenicoccus archaeovorus. Proteins placed by automatic annotation (unreviewed entries).

Member: acyl phosphate:glycerol-3-phosphate acyltransferase (EC 2.3.1.275). Genes: plsY (BU251_03880, A0A410P478)
  an acyl phosphate + sn-glycerol 3-phosphate = a 1-acyl-sn-glycero-3-phosphate + phosphate [RHEA:34075]
Member: phosphate acyltransferase (EC 2.3.1.274). Genes: plsX (BU251_05420, A0A410P513)
  a fatty acyl-[ACP] + phosphate = an acyl phosphate + holo-[ACP] [RHEA:42292]

Pathway: phospholipid metabolism (lipid metabolism) in Candidatus Velamenicoccus archaeovorus.
